CoA synthesis in Prevotella shahii JCM 12083
Subsystem of AGORA2 Prevotella shahii JCM 12083, a genome-scale metabolic model of Prevotella shahii JCM 12083, version 2.01. It holds 10 reactions and 9 genes.
Reactions are grouped by the subsystem they have in other AGORA2 strains.

1. acyl-carrier protein synthase, EC 2.7.8.7
   apoprotein + Coenzyme A → acyl carrier protein + proton + adenosine 3,5-bismonophosphate(4-)  (cytoplasm)
   Genes: g.242275.CDS.634
   MetaNetX MNXR81542

2. pantothenate synthase, EC 6.3.2.1
   beta-alanine + ATP + (R)-Pantoate → AMP + proton + (R)-Pantothenate + Diphosphate  (cytoplasm)
   Genes: g.242275.CDS.1524
   MetaNetX MNXR4088

3. Pantothenate Kinase, EC 2.7.1.33
   ATP + (R)-Pantothenate → D-4-Phosphopantothenate + ADP + proton  (cytoplasm)
   Genes: g.242275.CDS.3033
   Rhea 16376; KEGG R03018; MetaNetX MNXR103050

4. Phosphopantothenate-Cysteine Ligase, EC 6.3.2.-, 6.3.2.5
   D-4-Phosphopantothenate + ATP + L-cysteine → N-((R)-4-Phosphopantothenoyl)-L-cysteine + AMP + proton + Diphosphate  (cytoplasm)
   Genes: g.242275.CDS.272
   Rhea 25159; KEGG R04230; MetaNetX MNXR103120

5. Phosphopantothenoylcysteine Decarboxylase, EC 4.1.1.36
   N-((R)-4-Phosphopantothenoyl)-L-cysteine + proton → Carbon dioxide + Pantetheine 4-phosphate  (cytoplasm)
   Genes: g.242275.CDS.272 and g.242275.CDS.272
   Rhea 16796; KEGG R03269; MetaNetX MNXR103098

6. Phosphopantetheine Adenylyltransferase (Ec 2.7.7.3)
   ATP + proton + Pantetheine 4-phosphate → Dephospho-CoA + Diphosphate  (cytoplasm)
   Genes: g.242275.CDS.2251
   MetaNetX MNXR4514

7. Dephospho Coenzyme A Kinase, EC 2.7.1.24
   ATP + Dephospho-CoA → ADP + Coenzyme A + proton  (cytoplasm)
   Genes: g.242275.CDS.2497
   Rhea 18248; KEGG R00130; MetaNetX MNXR97762

8. (R)-4-Phosphopantothenate:L-Cysteine Ligase Ec:6.3.2.5
   D-4-Phosphopantothenate + CTP + L-cysteine → N-((R)-4-Phosphopantothenoyl)-L-cysteine + CMP + proton + Diphosphate  (cytoplasm)
   Genes: g.242275.CDS.272
   MetaNetX MNXR4400

9. 2 dehydropantoate formaldehyde lyase 3 methyl 2 oxobutanoate forming
   2-Dehydropantoate ⇌ 3-methyl-2-oxobutanoate + formaldehyde  (cytoplasm)
   Genes: g.242275.CDS.1394 or g.242275.CDS.1258
   MetaNetX MNXR7147

10. 3-methyl-2-oxobutanoate hydroxymethyltransferase, EC 2.1.2.11
   3-methyl-2-oxobutanoate + Water + 5,10-Methylenetetrahydrofolate → 2-Dehydropantoate + 5,6,7,8-Tetrahydrofolate  (cytoplasm)
   Genes: g.242275.CDS.212 or g.242275.CDS.1394 or g.242275.CDS.1258
   MetaNetX MNXR3626